Pentose phosphate pathway in Nocardia carnea NBRC 14403
Subsystem of EMBL GEMs Nocardia carnea NBRC 14403, a genome-scale metabolic model of Nocardia carnea NBRC 14403. It holds 11 reactions and 10 genes.
The model file names no subsystems; reactions are grouped by the subsystem or pathway that their identifiers have in BiGG, VMH, KEGG or MetaCyc, so a group may be only a fragment of its pathway.

reaction | equation | compartment | EC | gene rule | PMID
G6PBDH: Beta-D-Glucose-6-phosphate NADP+ 1-oxoreductase | NADP+ + Beta D glucose 6 phosphate → 6-phospho-D-glucono-1,5-lactone + H+ + NADPH | cytosol | 1.1.1.49 | WP_033243083.1 | -
G6PDH2r: Glucose 6-phosphate dehydrogenase | D-Glucose 6-phosphate + NADP+ ⇌ 6-phospho-D-glucono-1,5-lactone + H+ + NADPH | cytosol | 1.1.1.49 | WP_033243083.1 or zwf [WP_051157670_1] | -
PGL: 6-phosphogluconolactonase | 6-phospho-D-glucono-1,5-lactone + H2O → 6-Phospho-D-gluconate + H+ | cytosol | 3.1.1.31 | pgl [WP_051157671_1] | -
EDD: 6-phosphogluconate dehydratase | 6-Phospho-D-gluconate → 2-Dehydro-3-deoxy-D-gluconate 6-phosphate + H2O | cytosol | 4.2.1.12 | ON22_RS31870 [WP_033244835_1] | -
EDA: 2-dehydro-3-deoxy-phosphogluconate aldolase | 2-Dehydro-3-deoxy-D-gluconate 6-phosphate → Glyceraldehyde 3-phosphate + Pyruvate | cytosol | 4.1.2.55 | ON22_RS16410 [WP_033241537_1] | -
TALA: Transaldolase | Glyceraldehyde 3-phosphate + Sedoheptulose 7-phosphate ⇌ D-Erythrose 4-phosphate + D-Fructose 6-phosphate | cytosol | 2.2.1.2 | tal [WP_033241660_1] | -
TKT2: Transketolase | D-Erythrose 4-phosphate + D-Xylulose 5-phosphate ⇌ D-Fructose 6-phosphate + Glyceraldehyde 3-phosphate | cytosol | 2.2.1.1 | tkt [WP_033241661_1] | -
TKT1: Transketolase | Alpha-D-Ribose 5-phosphate + D-Xylulose 5-phosphate ⇌ Glyceraldehyde 3-phosphate + Sedoheptulose 7-phosphate | cytosol | 2.2.1.1 | tkt [WP_033241661_1] | -
GND: Phosphogluconate dehydrogenase | 6-Phospho-D-gluconate + NADP+ → CO2 + NADPH + D-Ribulose 5-phosphate | cytosol | 1.1.1.44 | gnd [WP_033246182_1] or gnd [WP_033246494_1] | -
RPE: Ribulose 5-phosphate 3-epimerase | D-Ribulose 5-phosphate ⇌ D-Xylulose 5-phosphate | cytosol | 5.1.3.1 | rpe [WP_033242319_1] | -
RPI: Ribose-5-phosphate isomerase | Alpha-D-Ribose 5-phosphate ⇌ D-Ribulose 5-phosphate | cytosol | 5.3.1.6 | ON22_RS06555 [WP_033247370_1] | -